Target: Usf2
Organism: Rattus norvegicus (translated from human by orthology)
Evidence: text mining, prediction, high-throughput screens or automatic expansion of pathway diagrams; not curated as such by hand
Identifier: A0A0G2K3J3

Text-mined or predicted regulation:
Usf2 induces transcription of Usf2 [ExTRI; PMID 11313255, 17955499, 20410211]
Sp1 (Transcription factor Sp1) induces transcription of Usf2 [ExTRI, RegNetwork, TRED, DoRothEA confidence D; PMID 14514691, 15479157]
A6HIE5 induces transcription of Usf2 [ExTRI; PMID 11313255]
Esr1 regulates transcription of Usf2 [HTRIdb, PAZAR, DoRothEA confidence D; PMID 18414489]
Transcription factors without a cited paper, each regulates transcription of Usf2: A0A8I5ZMQ8 [ENCODE-proximal, JASPAR, PAZAR, DoRothEA confidence C]; Egr1 [HOCOMOCO, PAZAR, DoRothEA confidence C]; Hnf4a, Tfap2c [PAZAR, DoRothEA confidence D]; Sp3 [RegNetwork, TRED, DoRothEA confidence D]; Thap1 [HOCOMOCO, ReMap, DoRothEA confidence C]; Zfx [JASPAR, ReMap, DoRothEA confidence C]; Znf740 [ReMap, DoRothEA confidence D]